Pathway: Glycerophospholipid metabolism - Saccharothrix sp. 6-C
KEGG pathway sacx00564
Organism: Saccharothrix sp. 6-C (Prokaryotes > Bacteria > Actinomycetota > Saccharothrix)
The steps and any description are KEGG's general ones. This genome's genes are matched to them by orthology.
Only part of this genome's gene assignments is listed here.
Class: Metabolism > Lipid metabolism

## Reactions
CDP-diacylglycerol => Phosphatidylserine. CDP-diacylglycerol + L-Serine <=> CMP + Phosphatidylserine (R01800, EC 2.7.8.8). Catalysed by CDP-diacylglycerol---serine O-phosphatidyltransferase: pssA (IOD16_38915).
CDP-diacylglycerol => Phosphatidylglycerophosphate. CDP-diacylglycerol + sn-Glycerol 3-phosphate <=> CMP + Phosphatidylglycerophosphate (R01801, EC 2.7.8.5). Catalysed by CDP-diacylglycerol---glycerol-3-phosphate 3-phosphatidyltransferase: pgsA (IOD16_28760).

## Modules complete in this genome
Phosphatidylethanolamine (PE) biosynthesis, PA => PS => PE (M00093)
